A KEGG organism pathway
Organism: Thermococcus pacificus (Prokaryotes > Archaea > Methanobacteriota > Thermococcus)
Genes are placed on KEGG's reference pathway by orthology. The organism may not use every step.

Reactions:
* 1-(2-Carboxyphenylamino)-1-deoxy-D-ribulose 5-phosphate <=> Indoleglycerol phosphate. 1-(2-Carboxyphenylamino)-1-deoxy-D-ribulose 5-phosphate <=> Indoleglycerol phosphate + CO2 + H2O (R03508, EC 4.1.1.48). Catalysed by indole-3-glycerol phosphate synthase: A3L08_08115.
* Indoleglycerol phosphate <=> L-Tryptophan. L-Serine + Indoleglycerol phosphate <=> L-Tryptophan + D-Glyceraldehyde 3-phosphate + H2O (R02722, EC 4.2.1.20). Catalysed by tryptophan synthase beta chain: A3L08_04470.
* Phenylpyruvate <=> L-Phenylalanine. L-Phenylalanine + 2-Oxoglutarate <=> Phenylpyruvate + L-Glutamate (R00694, EC 2.6.1.1, 2.6.1.9). Catalysed by aspartate aminotransferase: A3L08_00190; histidinol-phosphate aminotransferase: A3L08_05895.
* 3-(4-Hydroxyphenyl)pyruvate <=> L-Tyrosine. L-Tyrosine + 2-Oxoglutarate <=> 3-(4-Hydroxyphenyl)pyruvate + L-Glutamate (R00734, EC 2.6.1.1, 2.6.1.9). Catalysed by aspartate aminotransferase: A3L08_00190; histidinol-phosphate aminotransferase: A3L08_05895.
* Indoleglycerol phosphate <=> Indole. Indoleglycerol phosphate <=> Indole + D-Glyceraldehyde 3-phosphate (R02340, EC 4.2.1.20). Catalysed by tryptophan synthase beta chain: A3L08_04470.
* Indole => L-Tryptophan. L-Serine + Indole <=> L-Tryptophan + H2O (R00674, EC 4.2.1.20). Catalysed by tryptophan synthase beta chain: A3L08_04470.

The pathway described above: Phenylalanine, tyrosine and tryptophan biosynthesis - Thermococcus pacificus
KEGG pathway tpaf00400
Class: Metabolism > Amino acid metabolism
